Glycogen biosynthesis in Metabacillus litoralis

Class: Glycan biosynthesis. Proteins placed by automatic annotation (unreviewed entries).

Member: glucose-1-phosphate adenylyltransferase (EC 2.7.7.27). Genes: glgC (A6K24_12880, A0A179SLS6), glgC (A6K24_14485, A0A179T5M8), glgC (FS935_22125, A0A5C6VA00)
  alpha-D-glucose 1-phosphate + ATP + H(+) = ADP-alpha-D-glucose + diphosphate [RHEA:12120]
Member: starch synthase (EC 2.4.1.21). Genes: glgA (A6K24_14495, A0A179T8G5), glgA (FS935_22135, A0A5C6V7T3)
  [(1->4)-alpha-D-glucosyl](n) + ADP-alpha-D-glucose = [(1->4)-alpha-D-glucosyl](n+1) + ADP + H(+) [RHEA:18189]
Other members. Genes: glgB (A6K24_14480, A0A179T696), glgB (FS935_22120, A0A5C6V9A3)
